A KEGG organism pathway
Organism: Bordetella hinzii (Prokaryotes > Bacteria > Betaproteobacteria > Bordetella)
The steps and any description are KEGG's general ones. This genome's genes are matched to them by orthology.

Reactions
  2-Hydroxy-2,4-pentadienoate => 4-Hydroxy-2-oxopentanoate. 2-Hydroxy-2,4-pentadienoate + H2O <=> 4-Hydroxy-2-oxopentanoate (R02601, EC 4.2.1.80). Catalysed by 2-keto-4-pentenoate hydratase: mhpD (ACR54_00826).
  4-Hydroxy-2-oxopentanoate => Pyruvate + Acetaldehyde. Acetaldehyde + Pyruvate <=> 4-Hydroxy-2-oxopentanoate (R00750, EC 4.1.3.39). Catalysed by 4-hydroxy 2-oxovalerate aldolase: mhpE (ACR54_00829).
  Acetaldehyde => Acetyl-CoA. Acetaldehyde + CoA + NAD+ <=> Acetyl-CoA + NADH + H+ (R00228, EC 1.2.1.10). Catalysed by acetaldehyde dehydrogenase: mhpF (ACR54_00828).
  2-Hydroxymuconate <=> gamma-Oxalocrotonate (R03966, EC 5.3.2.6). Catalysed by 4-oxalocrotonate tautomerase: xylH (ACR54_03502).
  gamma-Oxalocrotonate => 2-Hydroxy-2,4-pentadienoate. gamma-Oxalocrotonate <=> 2-Hydroxy-2,4-pentadienoate + CO2 (R02602, EC 4.1.1.77). Catalysed by 2-oxo-3-hexenedioate decarboxylase: amnE (ACR54_00827).

Compounds on the reference map, across all species
Pyruvate; Acetyl-CoA; Acetaldehyde; Catechol; Anthranilate; Benzoate; 2-Hydroxy-2,4-pentadienoate; Salicylate; 2-Hydroxy-6-oxo-6-phenylhexa-2,4-dienoate; 4-Chlorobenzoate; 2-Hydroxymuconate; Biphenyl-2,3-diol; 4-Chlorophenylacetate; gamma-Oxalocrotonate; 2,2',3-Trihydroxybiphenyl; 4-Hydroxy-2-oxopentanoate; 1,1-Dichloro-2,2-bis(4-chlorophenyl)ethylene; DDT; 4-Chlorobiphenyl; cis-2,3-Dihydro-2,3-dihydroxy-4'-chlorobiphenyl; 2,3-Dihydroxy-4'-chlorobiphenyl; 2-Hydroxy-6-oxo-6-(4'-chlorophenyl)-hexa-2,4-dienoate; Biphenyl; cis-2,3-Dihydro-2,3-dihydroxybiphenyl; 1,1-Dichloro-2-(dihydroxy-4'-chlorophenyl)-2-(4'-chlorophenyl)ethylene; 6-Oxo-2-hydroxy-7-(4'-chlorophenyl)-3,8,8-trichloroocta-2E,4E,7E-trienoate; 2-(4'-Chlorophenyl)-3,3-dichloropropenoate; 2,3,7,8-Tetrachlorodibenzodioxin; Dibenzofuran; 2-Hydroxy-6-oxo-6-(2-hydroxyphenyl)-hexa-2,4-dienoate; Dibenzo-p-dioxin; 2,2',3-Trihydroxydiphenylether; 2-Hydroxy-6-oxo-6-(2-hydroxyphenoxy)-hexa-2,4-dienoate; Carbazole; 2'-Aminobiphenyl-2,3-diol; 2-Hydroxy-6-oxo-(2'-aminophenyl)-hexa-2,4-dienoate; 3,4,3',4'-Tetrachlorobiphenyl; 2-Hydroxy-3-chloropenta-2,4-dienoate; 3,3',4,4',5-Pentachlorobiphenyl; 1,2,3,7,8-Pentachlorodibenzodioxin; 1,2,3,4,7,8-Hexachlorodibenzodioxin; 1,2,3,6,7,8-Hexachlorodibenzodioxin; 1,2,3,7,8,9-Hexachlorodibenzodioxin; 1,2,3,4,6,7,8-Heptachlorodibenzodioxin; 2,3,7,8-Tetrachlorodibenzofuran; 1,2,3,7,8-Pentachlorodibenzofuran; 2,3,4,7,8-Pentachlorodibenzofuran; 1,2,3,4,7,8-Hexachlorodibenzofuran; 1,2,3,7,8,9-Hexachlorodibenzofuran; 1,2,3,6,7,8-Hexachlorodibenzofuran; 2,3,4,6,7,8-Hexachlorodibenzofuran; 1,2,3,4,6,7,8-Heptachlorodibenzofuran; 1,2,3,4,7,8,9-Heptachlorodibenzofuran; 1,2,3,4,6,7,8,9-Octachlorodibenzofuran; 3,4,4',5-Tetrachlorobiphenyl; 3,4,5,3',4',5'-Hexachlorobiphenyl; 2,3,4,3',4'-Pentachlorobiphenyl; 2,3,4,4',5-Pentachlorobiphenyl; 2,3',4,4',5-Pentachlorobiphenyl; 2,3',4,4',5'-Pentachlorobiphenyl; 2,3,3',4,4',5-Hexachlorobiphenyl; 2,3,3',4,4',5'-Hexachlorobiphenyl; 2,3',4,4',5,5'-Hexachlorobiphenyl; 2,3,3',4,4',5,5'-Heptachlorobiphenyl; 1,2,3,4,6,7,8,9-Octachlorodibenzo-p-dioxin; cis-3-[2,2-Dichloro-1-(4-chlorophenyl)vinyl]-6-chlorocyclohexa-3,5-diene-1,2-diol

The pathway described above: Dioxin degradation - Bordetella hinzii
KEGG pathway bhz00621
Class: Metabolism > Xenobiotics biodegradation and metabolism

Dioxins and dioxin-like compounds, including PCDDs, PCDFs and PCBs, are persistent organic pollutants (POPs) that are resistant to environmental degradation. However, POPs can be degraded by certain microorganisms with acquisition of a novel set of enzymes, such as biphenyl degradation by Paraburkholderia xenovorans LB400 involving four novel enzymes encoded in operon-like structures. DDT, another POP, and carbazol are also known to be degraded in similar pathways.

Related pathways
  Citrate cycle (TCA cycle); Tyrosine metabolism; Benzoate degradation; Fluorobenzoate degradation; Pyruvate metabolism; Aminobenzoate degradation
